2740518.4 (emmamglass/ProbioticsAndWomensHealth): Styrene degradation
Organism: Pseudomonas faucium
5 reactions and 16 genes.
The model file names no subsystems; reactions are grouped by the subsystem or pathway that their identifiers have in BiGG, VMH, KEGG or MetaCyc, so a group may be only a fragment of its pathway.
Identifiers like vei:Veis_0353 are KEGG genes, often of other species, which seem to stand in for this genome's matching genes.

1. Acrylamidase, EC 3.5.1.4
   Acrylamide + H2O => Acrylate + NH3  (cytosol)
   Genes: vei:Veis_0353 or ppw:PputW619_2551 or mvq:MYVA_1393 or rid:RIdsm_04316 or ppw:PputW619_2684 or lagg:B0E33_10030 or ppg:PputGB1_2215 or pput:L483_12885 or ppv:NJ69_11925

2. rxn03799, EC 2.8.3.12
   Acetyl-CoA + Acrylate <=> Acetate + Acrylyl-CoA  (cytosol)
   Genes: pke:DLD99_14635 or ppuh:B479_21515 or ppuh:B479_21510 or pset:THL1_1411

3. rxn03798, EC 2.8.3.1
   Acetate + Lactoyl-CoA <=> Acetyl-CoA + L-Lactate  (cytosol)
   Genes: bpy:Bphyt_4180

4. rxn03704, EC 1.13.11.2
   3-Vinylcatechol + O2 => 2-Hydroxy-6-oxoocta-2,4,7-trienoate + H+  (cytosol)
   Genes: fre:Franean1_3736

5. NIT2 (NITRILASE 2), EC 3.5.5.1
   NH3 + PACT => Benzyl cyanide + 2 H2O + H+  (cytosol)
   Genes: dar:Daro_3329

Genes: vei:Veis_0353, ppw:PputW619_2551, mvq:MYVA_1393, rid:RIdsm_04316, ppw:PputW619_2684, lagg:B0E33_10030, ppg:PputGB1_2215, pput:L483_12885, ppv:NJ69_11925, pke:DLD99_14635, ppuh:B479_21515, ppuh:B479_21510, pset:THL1_1411, bpy:Bphyt_4180, fre:Franean1_3736, dar:Daro_3329